chitin degradation III (carnivorous plants)

Organism: Thellungiella parvula
Source: TparvulaCyc enzyme list, placed on PMN pathways by enzyme name (computationally predicted pathway/genome database)

Identifier: PWY-6814
Pathway class: Chitin Degradation
Evidence in the reference record: computational

Summary (from the reference record of this pathway):
A few plants have specialized their physiology to consume and digest insects as a source of nutrients [PMID 20009546]. There are several species of such carnivorous plants, Nepenthes popularly known as the pitcher plant is one such plant. The pitchers are specialized morphological adaptations geared to trap, retain and digest insects [PMID 21135573]. The pitcher contains fluids rich in digestive enzymes and is highly acidic. Studies have shown that, when a prey is trapped, the pH in the picther fluid drops. This is considered a significant step for digestion and absorption of prey-derived nutrients. The lowering of pH or acidification is brought about by proton-pumps. In this study [PMID 11525511], three kinds of pumps were identified which are spatially distributed in the pitchers. Plasma-membrane (PM) H+-ATPase gene, NaPHA3, was considerably higher in the pitchers followed by the putative vacuolar H+-ATPase gene, NaVHA1, or the putative vacuolar H+-pyrophosphatase gene, NaV-HP1. Expression analysis showed that PM H+-ATPase gene, Na-PHA1, was seen in the head cells of digestive glands in the lower part of pitchers, where proton extrusion may occur [PMID 11525511]. Several other enzymes are reported in the pitcher fluids such as beta-D-xylosidase, beta-1,3-glucanase and chitinases. The exact sequence of biochemical digestion of prey is yet to be elucidated, here we have shown a metabolic cluster of reactions that have been characterized so far: a) proton pumps, and b) chitinases from pitchers of Nepenthes [PMID 18183948]. The chitinases are essential for the degradation of the hard chitin exteriors of the insect preys.

Reaction steps:
1. chitin + H2O => 2 chitodextrin (EC 3.2.1.14; 3.2.1.14-RXN)
   enzyme: endochitinase, encoded by TP4G17610, TP4G25640, TP4G25690, TP4G25700, TP4G25710, TP4G25720, TP5G08000, TP7G18320, TP1G34060, TP6G01590, TP2G23230, TP3G10630

Genes (12): TP4G17610, TP4G25640, TP4G25690, TP4G25700, TP4G25710, TP4G25720, TP5G08000, TP7G18320, TP1G34060, TP6G01590, TP2G23230, TP3G10630
